Pathway: Sphingolipid metabolism - Saccharothrix espanaensis
KEGG pathway sesp00600
Organism: Saccharothrix espanaensis (Prokaryotes > Bacteria > Actinomycetota > Saccharothrix)
Projected from a reference pathway through KEGG orthologs, so not all of it need apply to this organism.
Class: Metabolism > Lipid metabolism

[Reactions]
N-Acylsphingosine => Sphingosine. N-Acylsphingosine + H2O <=> Fatty acid + Sphingosine (R01494, EC 3.5.1.23). Catalysed by neutral ceramidase: BN6_43580.
Sphingosine 1-phosphate => Ethanolamine phosphate. Sphingosine 1-phosphate <=> Ethanolamine phosphate + Hexadecenal (R06516, EC 4.1.2.27). Catalysed by sphinganine-1-phosphate aldolase: BN6_35680.
Dihydroceramide => Sphinganine. Dihydroceramide + H2O <=> Fatty acid + Sphinganine (R06518, EC 3.5.1.23). Catalysed by neutral ceramidase: BN6_43580.
Sphinganine 1-phosphate => Ethanolamine phosphate. Sphinganine 1-phosphate <=> Ethanolamine phosphate + Hexadecanal (R02464, EC 4.1.2.27). Catalysed by sphinganine-1-phosphate aldolase: BN6_35680.
Phytoceramide => Phytosphingosine. Phytoceramide + H2O <=> Fatty acid + Phytosphingosine (R06528, EC 3.5.1.23). Catalysed by neutral ceramidase: BN6_43580.
Gangliotriaosylceramide-II3 sulfate => Lactosylceramide sulfate. Gangliotriaosylceramide-II3 sulfate + H2O <=> Lactosylceramide sulfate + N-Acetyl-D-galactosamine (R12963, EC 3.2.1.52). Catalysed by hexosaminidase: BN6_04820, hexA1 (BN6_11350), hexA3 (BN6_12940).
GM4 => Galactosylceramide. Galactosylceramide + N-Acetylneuraminate <=> GM4 + H2O (R04018, EC 3.2.1.18). Catalysed by sialidase-1: BN6_11270.
Globoside => alpha-D-Galactosyl-(1->4)-beta-D-galactosyl-(1->4)-beta-D-glucosyl-(1<->1)-ceramide. alpha-D-Galactosyl-(1->4)-beta-D-galactosyl-(1->4)-beta-D-glucosyl-(1<->1)-ceramide + N-Acetyl-D-galactosamine <=> Globoside + H2O (R04184, EC 3.2.1.52). Catalysed by hexosaminidase: BN6_04820, hexA1, hexA3.
N-Acetyl-D-galactosaminyl-(N-acetylneuraminyl)-D-galactosyl-D-glucosylceramide => GM3. N-Acetyl-D-galactosaminyl-(N-acetylneuraminyl)-D-galactosyl-D-glucosylceramide + H2O <=> GM3 + N-Acetyl-D-galactosamine (R04586, EC 3.2.1.52). Catalysed by hexosaminidase: BN6_04820, hexA1, hexA3.
GM3 => Lactosylceramide. Lactosylceramide + N-Acetylneuraminate <=> GM3 + H2O (R03491, EC 3.2.1.18). Catalysed by sialidase-1: BN6_11270.
GA2 => Lactosylceramide. GA2 + H2O <=> Lactosylceramide + N-Acetyl-D-galactosamine (R03492, EC 3.2.1.52). Catalysed by hexosaminidase: BN6_04820, hexA1, hexA3.
